Organism: Zea mays ver5

Inferred computationally, by protein orthology, from the curated rice pathway; names of forms and residue numbers follow that pathway's proteins.

Steps:

1. pinocembrin chalcone->(2S)-pinocembrin
Equation: pinocembrin chalcone → (2S)-pinocembrin
Takes place in: cytosol
Catalysed by: chalcone isomerase 3, chalcone isomerase activity (EC 5.5.1.6)
Where:
  chalcone isomerase 3 = any of Zm00001eb238460, Zm00001eb062510

Participating genes (2): Zm00001eb062510, Zm00001eb238460

These steps make up the pathway: Pinobanksin biosynthesis
Plant Reactome R-ZMY-1119513; GO: flavonoid biosynthetic process (GO:0009813)

Part of: Secondary metabolism